Organism: Glycine max
Source: MapMan bin assignment (PLAZA 5.0)

Enoyl-CoA hydratase (2):
LOC100811550 LOC100818188

Hydroxyacyl-CoA dehydrogenase (1):
LOC100813036

3-ketoacyl-CoA thiolase (4):
- LOC100170734 (peroxisomal 3-ketoacyl-CoA thiolase)
- LOC100789930 (putative 3-ketoacyl-CoA thiolase 2)
- LOC100807194 (3-ketoacyl-CoA thiolase 2, peroxisomal)
- LOC547735 (3-ketoacyl-CoA thiolase)

Acetyl-CoA carboxylase (2):
LOC100778658, LOC100803679

MapMan bin: Secondary metabolism > phenolics > flavonoid biosynthesis > polyketide/acetate pathway
Identifier: 9.2.2.1
Parent bin: Secondary metabolism > phenolics > flavonoid biosynthesis
Child terms with annotated genes: Secondary metabolism > phenolics > flavonoid biosynthesis > polyketide/acetate pathway > enoyl-CoA hydratase (ECH) (2); Secondary metabolism > phenolics > flavonoid biosynthesis > polyketide/acetate pathway > hydroxyacyl-CoA dehydrogenase (HCD) (1); Secondary metabolism > phenolics > flavonoid biosynthesis > polyketide/acetate pathway > 3-ketoacyl-CoA thiolase (KAT) (4); Secondary metabolism > phenolics > flavonoid biosynthesis > polyketide/acetate pathway > acetyl-CoA carboxylase (ACC) (2)
